Organism: Thetidibacter halocola. Proteins placed by automatic annotation (unreviewed entries).

Member: acyl phosphate:glycerol-3-phosphate acyltransferase (EC 2.3.1.275). Genes: plsY (KB874_19930, A0A8J7WGG6)
  an acyl phosphate + sn-glycerol 3-phosphate = a 1-acyl-sn-glycero-3-phosphate + phosphate [RHEA:34075]
Member: phosphate acyltransferase (EC 2.3.1.274). Genes: plsX (KB874_01445, A0A8J7WCC2)
  a fatty acyl-[ACP] + phosphate = an acyl phosphate + holo-[ACP] [RHEA:42292]

Pathway: phospholipid metabolism (lipid metabolism) in Thetidibacter halocola.
